IMP biosynthesis via salvage pathway in Niabella ginsenosidivorans

Class: Purine metabolism. Proteins placed by automatic annotation (unreviewed entries).

Sub-pathway: IMP from hypoxanthine
Step 1 of 1: hypoxanthine phosphoribosyltransferase (EC 2.4.2.8). Genes: A8C56_03220 (A0A1A9HXL9)
  GMP + diphosphate = guanine + 5-phospho-alpha-D-ribose 1-diphosphate [RHEA:25424]
  IMP + diphosphate = hypoxanthine + 5-phospho-alpha-D-ribose 1-diphosphate [RHEA:17973]
